Pathway: Tryptophan metabolism - Rheinheimera sp. D18
KEGG pathway rhh00380
Organism: Rheinheimera sp. D18 (Prokaryotes > Bacteria > other Gammaproteobacteria > Rheinheimera)
The steps and any description are KEGG's general ones. This genome's genes are matched to them by orthology.
Class: Metabolism > Amino acid metabolism

[Reactions]
- L-Tryptophan => L-Formylkynurenine. L-Tryptophan + Oxygen <=> L-Formylkynurenine (R00678, EC 1.13.11.11). Catalysed by tryptophan 2,3-dioxygenase: E0Z06_11400.
- 3-Hydroxyanthranilate => Cinnavalininate. 2 3-Hydroxyanthranilate + 4 Oxygen <=> Cinnavalininate + 2 Superoxide + 2 Hydrogen peroxide + 2 H+ (R02670, EC 1.11.1.6). Catalysed by catalase: E0Z06_10520, E0Z06_07940.
- Indolepyruvate => Indole-3-acetaldehyde. Indolepyruvate <=> Indole-3-acetaldehyde + CO2 (R01974, EC 4.1.1.74). Catalysed by indolepyruvate decarboxylase: E0Z06_09145.
- 2-Oxoadipate => Glutaryl-CoA. 2-Oxoadipate + CoA + NAD+ <=> Glutaryl-CoA + CO2 + NADH + H+ (R01933, EC 1.2.1.-). Catalysed by dihydrolipoyl dehydrogenase: lpdA (E0Z06_02705); 2-oxoglutarate dehydrogenase E2 component (dihydrolipoamide succinyltransferase): odhB (E0Z06_08325).
- Glutaryl-CoA => Crotonoyl-CoA. Glutaryl-CoA + Electron-transferring flavoprotein <=> Crotonoyl-CoA + Reduced electron-transferring flavoprotein + CO2 (R02488, EC 1.3.8.6). Catalysed by glutaryl-CoA dehydrogenase: E0Z06_06890.
- Crotonoyl-CoA => (S)-3-Hydroxybutanoyl-CoA. (S)-3-Hydroxybutanoyl-CoA <=> Crotonoyl-CoA + H2O (R03026, EC 4.2.1.17). Catalysed by 3-hydroxyacyl-CoA dehydrogenase / enoyl-CoA hydratase / 3-hydroxybutyryl-CoA epimerase: fadJ (E0Z06_08640); 3-hydroxyacyl-CoA dehydrogenase / enoyl-CoA hydratase / 3-hydroxybutyryl-CoA epimerase / enoyl-CoA isomerase: fadB (E0Z06_00095).
- (S)-3-Hydroxybutanoyl-CoA => Acetoacetyl-CoA. (S)-3-Hydroxybutanoyl-CoA + NAD+ <=> Acetoacetyl-CoA + NADH + H+ (R01975, EC 1.1.1.35). Catalysed by 3-hydroxyacyl-CoA dehydrogenase / enoyl-CoA hydratase / 3-hydroxybutyryl-CoA epimerase: fadJ; 3-hydroxyacyl-CoA dehydrogenase / enoyl-CoA hydratase / 3-hydroxybutyryl-CoA epimerase / enoyl-CoA isomerase: fadB.
- Acetoacetyl-CoA => Acetyl-CoA. 2 Acetyl-CoA <=> CoA + Acetoacetyl-CoA (R00238, EC 2.3.1.9). Catalysed by acetyl-CoA C-acetyltransferase: E0Z06_06440, E0Z06_05780.
